Terpenoid backbone biosynthesis - Nitrosopumilus piranensis
KEGG pathway nid00900
Organism: Nitrosopumilus piranensis (Prokaryotes > Archaea > Nitrososphaerota > Nitrosopumilus)
Derived from the reference map by orthology, which does not show that the pathway is active here.
Only part of this genome's gene assignments is listed here.
Class: Metabolism > Metabolism of terpenoids and polyketides

## C5 isoprenoid biosynthesis, mevalonate pathway, archaea (module M00849, complete in this genome)
Step 1: Acetyl-CoA <=> Acetoacetyl-CoA. 2 Acetyl-CoA <=> CoA + Acetoacetyl-CoA (R00238, EC 2.3.1.9). Catalysed by acetyl-CoA C-acetyltransferase: NPIRD3C_0421, NPIRD3C_1361.
Step 2: Acetoacetyl-CoA + Acetyl-CoA => (S)-3-Hydroxy-3-methylglutaryl-CoA. (S)-3-Hydroxy-3-methylglutaryl-CoA + CoA <=> Acetyl-CoA + H2O + Acetoacetyl-CoA (R01978, EC 2.3.3.10). Catalysed by hydroxymethylglutaryl-CoA synthase: hcs (NPIRD3C_1374).
Step 3: (S)-3-Hydroxy-3-methylglutaryl-CoA <=> (R)-Mevalonate. (R)-Mevalonate + CoA + 2 NAD+ <=> (S)-3-Hydroxy-3-methylglutaryl-CoA + 2 NADH + 2 H+ (R02081, EC 1.1.1.88). Catalysed by hydroxymethylglutaryl-CoA reductase: hmgA (NPIRD3C_0092).
Step 4: (R)-Mevalonate => (R)-5-Phosphomevalonate. ATP + (R)-Mevalonate <=> ADP + (R)-5-Phosphomevalonate (R02245, EC 2.7.1.36). Catalysed by mevalonate kinase: mvk (NPIRD3C_0717).
Step 5: (R)-5-Phosphomevalonate => trans-Anhydromevalonate 5-phosphate. (R)-5-Phosphomevalonate <=> trans-Anhydromevalonate 5-phosphate + H2O (R12894, EC 4.2.1.182). Catalysed by phosphomecalonate degydratase small subunit: NPIRD3C_0318; phosphomecalonate degydratase large subunit: NPIRD3C_0317.
Step 6: trans-Anhydromevalonate 5-phosphate => Isopentenyl phosphate. trans-Anhydromevalonate 5-phosphate <=> Isopentenyl phosphate + CO2 (R12895, EC 4.1.1.126). Catalysed by flavin prenyltransferase: NPIRD3C_1453; anhydromevalonate phosphate decarboxylase: NPIRD3C_0457.
Step 7: From the product of step 3: (R)-Mevalonate => (R)-Mevalonate 3-phosphate. Reaction R10779.
Step 8: (R)-Mevalonate 3-phosphate => (R)-Mevalonate 3,5-bisphosphate. Reaction R10780.
Step 9: (R)-Mevalonate 3,5-bisphosphate => Isopentenyl phosphate. Reaction R10781.
Step 10: Isopentenyl phosphate => Isopentenyl diphosphate. ATP + Isopentenyl phosphate <=> ADP + Isopentenyl diphosphate (R10093, EC 2.7.4.26). Catalysed by isopentenyl phosphate kinase: NPIRD3C_0716.
Step 11: Isopentenyl diphosphate <=> Dimethylallyl diphosphate (R01123, EC 5.3.3.2). Catalysed by isopentenyl-diphosphate Delta-isomerase: NPIRD3C_0715.

## C10-C20 isoprenoid biosynthesis, bacteria (module M00364, complete in this genome)
Step 1: Dimethylallyl diphosphate + Isopentenyl diphosphate => Geranyl diphosphate. Dimethylallyl diphosphate + Isopentenyl diphosphate <=> Diphosphate + Geranyl diphosphate (R01658, EC 2.5.1.1). Catalysed by geranylgeranyl diphosphate synthase, type I: gds (NPIRD3C_0714).
Step 2: Geranyl diphosphate + Isopentenyl diphosphate => trans,trans-Farnesyl diphosphate. Geranyl diphosphate + Isopentenyl diphosphate <=> Diphosphate + trans,trans-Farnesyl diphosphate (R02003, EC 2.5.1.10). Catalysed by geranylgeranyl diphosphate synthase, type I: gds.
Step 3: trans,trans-Farnesyl diphosphate + Isopentenyl diphosphate => Geranylgeranyl diphosphate. trans,trans-Farnesyl diphosphate + Isopentenyl diphosphate <=> Diphosphate + Geranylgeranyl diphosphate (R02061, EC 2.5.1.29). Catalysed by geranylgeranyl diphosphate synthase, type I: gds.

## Further reactions
* trans,trans-Farnesyl diphosphate => all-trans-Octaprenyl diphosphate. trans,trans-Farnesyl diphosphate + 5 Isopentenyl diphosphate <=> all-trans-Octaprenyl diphosphate + 5 Diphosphate (R09248, EC 2.5.1.90). Catalysed by octaprenyl-diphosphate synthase: NPIRD3C_0677.
* Geranylgeranyl diphosphate => tritrans,heptacis-Undecaprenyl diphosphate. Geranylgeranyl diphosphate + 7 Isopentenyl diphosphate <=> 7 Diphosphate + tritrans,heptacis-Undecaprenyl diphosphate (R09730, EC 2.5.1.89). Catalysed by tritrans,polycis-undecaprenyl-diphosphate synthase [geranylgeranyl-diphosphate specific]: uppS (NPIRD3C_2077).

## Modules complete in this genome
* C10-C20 isoprenoid biosynthesis, bacteria (M00364)
* C10-C20 isoprenoid biosynthesis, archaea (M00365)
* C5 isoprenoid biosynthesis, mevalonate pathway, archaea (M00849)
